Caprolactam degradation - Pandoraea norimbergensis
KEGG pathway pnr00930
Organism: Pandoraea norimbergensis (Prokaryotes > Bacteria > Betaproteobacteria > Pandoraea)
Projected from a reference pathway through KEGG orthologs, so not all of it need apply to this organism.
Class: Metabolism > Xenobiotics biodegradation and metabolism

Reactions:
- epsilon-Caprolactone => 6-Hydroxyhexanoic acid. epsilon-Caprolactone + H2O <=> 6-Hydroxyhexanoic acid (R03751, EC 3.1.1.83). Catalysed by epsilon-lactone hydrolase: AT302_19980.
- Adipyl-CoA => 5-Carboxy-2-pentenoyl-CoA. Adipyl-CoA + FAD <=> 5-Carboxy-2-pentenoyl-CoA + FADH2 (R06943, EC 1.3.99.-). Catalysed by acyl-CoA dehydrogenase: AT302_01955.
- 5-Carboxy-2-pentenoyl-CoA => (3S)-3-Hydroxyadipyl-CoA. 5-Carboxy-2-pentenoyl-CoA + H2O <=> (3S)-3-Hydroxyadipyl-CoA (R06942, EC 4.2.1.17). Catalysed by enoyl-CoA hydratase: AT302_05370.
